Dimethylallyl diphosphate biosynthesis in Bordetella trematum

Class: Isoprenoid biosynthesis. Proteins placed by automatic annotation (unreviewed entries).

Sub-pathway: dimethylallyl diphosphate from (2E)-4-hydroxy-3-methylbutenyl diphosphate
Step 1 of 1: 4-hydroxy-3-methylbut-2-enyl diphosphate reductase (EC 1.17.7.4). Genes: ispH (SAMEA3906487_04092, A0A157LI93)
  dimethylallyl diphosphate + 2 oxidized [2Fe-2S]-[ferredoxin] + H2O = (2E)-4-hydroxy-3-methylbut-2-enyl diphosphate + 2 reduced [2Fe-2S]-[ferredoxin] + 2 H(+) [RHEA:24825]
  isopentenyl diphosphate + 2 oxidized [2Fe-2S]-[ferredoxin] + H2O = (2E)-4-hydroxy-3-methylbut-2-enyl diphosphate + 2 reduced [2Fe-2S]-[ferredoxin] + 2 H(+) [RHEA:24488]
